Vegetative structure development

Organism: Corymbia citriodora
Source: Plant Reactome R-CCI-9031670; GO: developmental vegetative growth (GO:0080186)

Inferred computationally, by protein orthology, from the curated rice pathway; names of forms and residue numbers follow that pathway's proteins.

Parent pathway: Growth and developmental processes
Contains the pathways:
- Regulation of leaf development
- Root structure development

Genes (sub-pathways included) (40): gene-BT93_A0118, gene-BT93_A0192, gene-BT93_A0490, gene-BT93_A0840, gene-BT93_A2429, gene-BT93_B2949, gene-BT93_C1867, gene-BT93_D1166, gene-BT93_D1733, gene-BT93_D2104, gene-BT93_E0358, gene-BT93_E0497, gene-BT93_E0642, gene-BT93_E0784, gene-BT93_E1272, gene-BT93_E2680, gene-BT93_F2197, gene-BT93_F2475, gene-BT93_F2569, gene-BT93_F3219, gene-BT93_G0839, gene-BT93_G2235, gene-BT93_G2236, gene-BT93_G2257, gene-BT93_H0015, gene-BT93_H0085, gene-BT93_H0513, gene-BT93_H1806, gene-BT93_H2908, gene-BT93_H3568, gene-BT93_I1506, gene-BT93_J0753, gene-BT93_J0981, gene-BT93_J1347, gene-BT93_K0350, gene-BT93_K0654, gene-BT93_K0784, gene-BT93_K0806, gene-BT93_L0298, gene-BT93_L1842